# Aminoacyl-tRNA biosynthesis - Phaeoacremonium minimum
KEGG pathway tmn00970
Organism: Phaeoacremonium minimum (Eukaryotes > Fungi > Ascomycetes > Sordariomycetes)
The steps and any description are KEGG's general ones. This genome's genes are matched to them by orthology.
Class: Genetic Information Processing > Translation

[Reactions]
L-Tyrosine => L-Tyrosyl-tRNA(Tyr). ATP + L-Tyrosine + tRNA(Tyr) <=> AMP + Diphosphate + L-Tyrosyl-tRNA(Tyr) (R02918, EC 6.1.1.1). Catalysed by tyrosyl-tRNA synthetase: UCRPA7_5687, UCRPA7_6157.
L-Alanine => L-Alanyl-tRNA. ATP + L-Alanine + tRNA(Ala) <=> AMP + Diphosphate + L-Alanyl-tRNA (R03038, EC 6.1.1.7). Catalysed by alanyl-tRNA synthetase: UCRPA7_3769.
L-Arginine => L-Arginyl-tRNA(Arg). ATP + L-Arginine + tRNA(Arg) <=> AMP + Diphosphate + L-Arginyl-tRNA(Arg) (R03646, EC 6.1.1.19). Catalysed by arginyl-tRNA synthetase: UCRPA7_1307, UCRPA7_4771.
L-Asparagine => L-Asparaginyl-tRNA(Asn). ATP + L-Asparagine + tRNA(Asn) <=> AMP + Diphosphate + L-Asparaginyl-tRNA(Asn) (R03648, EC 6.1.1.22). Catalysed by asparaginyl-tRNA synthetase: UCRPA7_2210, UCRPA7_5606.
L-Asparaginyl-tRNA(Asn) => L-Aspartyl-tRNA(Asn). L-Asparaginyl-tRNA(Asn) + L-Glutamate + Orthophosphate + ADP <=> L-Aspartyl-tRNA(Asn) + L-Glutamine + ATP + H2O (R04212, EC 6.3.5.6). Catalysed by aspartyl-tRNA(Asn)/glutamyl-tRNA(Gln) amidotransferase subunit A: UCRPA7_4875; aspartyl-tRNA(Asn)/glutamyl-tRNA(Gln) amidotransferase subunit B: UCRPA7_8031.
L-Cysteine => L-Cysteinyl-tRNA(Cys). ATP + L-Cysteine + tRNA(Cys) <=> AMP + Diphosphate + L-Cysteinyl-tRNA(Cys) (R03650, EC 6.1.1.16). Catalysed by cysteinyl-tRNA synthetase: UCRPA7_2398.
L-Glutamine => Glutaminyl-tRNA. ATP + L-Glutamine + tRNA(Gln) <=> AMP + Diphosphate + Glutaminyl-tRNA (R03652, EC 6.1.1.18). Catalysed by glutaminyl-tRNA synthetase: UCRPA7_666.
Glutaminyl-tRNA => L-Glutamyl-tRNA(Gln). Glutaminyl-tRNA + L-Glutamate + Orthophosphate + ADP <=> L-Glutamyl-tRNA(Gln) + L-Glutamine + ATP + H2O (R03905, EC 6.3.5.7). Catalysed by aspartyl-tRNA(Asn)/glutamyl-tRNA(Gln) amidotransferase subunit A: UCRPA7_4875; aspartyl-tRNA(Asn)/glutamyl-tRNA(Gln) amidotransferase subunit B: UCRPA7_8031.
Glycine => Glycyl-tRNA(Gly). ATP + Glycine + tRNA(Gly) <=> AMP + Diphosphate + Glycyl-tRNA(Gly) (R03654, EC 6.1.1.14). Catalysed by glycyl-tRNA synthetase: UCRPA7_1705, UCRPA7_2279.
L-Histidine => L-Histidyl-tRNA(His). ATP + L-Histidine + tRNA(His) <=> AMP + Diphosphate + L-Histidyl-tRNA(His) (R03655, EC 6.1.1.21). Catalysed by histidyl-tRNA synthetase: UCRPA7_5224, UCRPA7_6533.
L-Isoleucine => L-Isoleucyl-tRNA(Ile). ATP + L-Isoleucine + tRNA(Ile) <=> AMP + Diphosphate + L-Isoleucyl-tRNA(Ile) (R03656, EC 6.1.1.5). Catalysed by isoleucyl-tRNA synthetase: UCRPA7_5882, UCRPA7_8256.
L-Leucine => L-Leucyl-tRNA. ATP + L-Leucine + tRNA(Leu) <=> AMP + Diphosphate + L-Leucyl-tRNA (R03657, EC 6.1.1.4). Catalysed by leucyl-tRNA synthetase: UCRPA7_7507, UCRPA7_7838.
L-Lysine => L-Lysyl-tRNA. ATP + L-Lysine + tRNA(Lys) <=> AMP + Diphosphate + L-Lysyl-tRNA (R03658, EC 6.1.1.6). Catalysed by lysyl-tRNA synthetase, class II: UCRPA7_4608, UCRPA7_5903.
L-Methionine => L-Methionyl-tRNA. ATP + L-Methionine + tRNA(Met) <=> AMP + Diphosphate + L-Methionyl-tRNA (R03659, EC 6.1.1.10). Catalysed by methionyl-tRNA synthetase: UCRPA7_3084, UCRPA7_6954.
L-Methionyl-tRNA + 10-Formyltetrahydrofolate <=> Tetrahydrofolate + N-Formylmethionyl-tRNA (R03940, EC 2.1.2.9). Catalysed by methionyl-tRNA formyltransferase: UCRPA7_4150.
L-Phenylalanine => L-Phenylalanyl-tRNA(Phe). ATP + L-Phenylalanine + tRNA(Phe) <=> AMP + Diphosphate + L-Phenylalanyl-tRNA(Phe) (R03660, EC 6.1.1.20). Catalysed by phenylalanyl-tRNA synthetase alpha chain: UCRPA7_2448, UCRPA7_4511; phenylalanyl-tRNA synthetase beta chain: UCRPA7_6443.
L-Proline => L-Prolyl-tRNA(Pro). ATP + L-Proline + tRNA(Pro) <=> AMP + Diphosphate + L-Prolyl-tRNA(Pro) (R03661, EC 6.1.1.15). Catalysed by prolyl-tRNA synthetase: UCRPA7_3390, UCRPA7_7587.
L-Serine => L-Seryl-tRNA(Ser). ATP + L-Serine + tRNA(Ser) <=> AMP + Diphosphate + L-Seryl-tRNA(Ser) (R03662, EC 6.1.1.11). Catalysed by seryl-tRNA synthetase: UCRPA7_8258, UCRPA7_932.
L-Threonine => L-Threonyl-tRNA(Thr). ATP + L-Threonine + tRNA(Thr) <=> AMP + Diphosphate + L-Threonyl-tRNA(Thr) (R03663, EC 6.1.1.3). Catalysed by threonyl-tRNA synthetase: UCRPA7_1921, UCRPA7_6168.
L-Tryptophan => L-Tryptophanyl-tRNA(Trp). ATP + L-Tryptophan + tRNA(Trp) <=> AMP + Diphosphate + L-Tryptophanyl-tRNA(Trp) (R03664, EC 6.1.1.2). Catalysed by tryptophanyl-tRNA synthetase: UCRPA7_1435, UCRPA7_1894.
L-Valine => L-Valyl-tRNA(Val). ATP + L-Valine + tRNA(Val) <=> AMP + Diphosphate + L-Valyl-tRNA(Val) (R03665, EC 6.1.1.9). Catalysed by valyl-tRNA synthetase: UCRPA7_6599.
L-Aspartate => L-Aspartyl-tRNA(Asp). tRNA(Asp) + L-Aspartate + ATP <=> L-Aspartyl-tRNA(Asp) + Diphosphate + AMP (R05577, EC 6.1.1.12). Catalysed by aspartyl-tRNA synthetase: UCRPA7_3779, UCRPA7_6626; aspartyl-tRNA synthetase: UCRPA7_2606, UCRPA7_4929; ergosteryl-3beta-O-L-aspartate synthase: UCRPA7_4375.
L-Glutamate => L-Glutamyl-tRNA(Glu). tRNA(Glu) + L-Glutamate + ATP <=> L-Glutamyl-tRNA(Glu) + Diphosphate + AMP (R05578, EC 6.1.1.17). Catalysed by glutamyl-tRNA synthetase: UCRPA7_4277.
L-Serine => L-Seryl-tRNA(Sec). ATP + L-Serine + tRNA(Sec) <=> AMP + Diphosphate + L-Seryl-tRNA(Sec) (R08218, EC 6.1.1.11). Catalysed by seryl-tRNA synthetase: UCRPA7_8258, UCRPA7_932.
